EMBL GEMs Bacillus cihuensis FJAT 14515, a genome-scale metabolic model of Bacillus cihuensis FJAT 14515: subsystems with one or two reactions
The model file names no subsystems; reactions are grouped by the subsystem or pathway that their identifiers have in BiGG, VMH, KEGG or MetaCyc, so a group may be only a fragment of its pathway.

- 2-Oxoglutarate + H+ + Isochorismate → 2-Succinyl-6-hydroxy-2,4-cyclohexadiene-1-carboxylate + CO2 + Pyruvate in the cytosol. 2 succinyl 6 hydroxy 2 4 cyclohexadiene 1 carboxylate synthase (EC 2.2.1.9, 2.5.1.64, 4.1.1.71), encoded by WP_028392652.1.
Subsystem: Ubiquinone and other terpenoid-quinone biosynthesis

- (R)-3-Hydroxyoctanoyl-[acyl-carrier protein] + Coenzyme A ⇌ Acyl carrier protein + (R)-Hydroxyoctanoyl-CoA in the cytosol. 3 Hydroxyacyl ACPCoA Transacylase, no gene assigned.
- 3-Oxooctanoyl-CoA + H+ + Nicotinamide adenine dinucleotide phosphate - reduced ⇌ Nicotinamide adenine dinucleotide phosphate + (R)-Hydroxyoctanoyl-CoA in the cytosol. 3R  3 Hydroxyacyl CoANADP oxidoreductase (EC 1.1.1.36), no gene assigned.
Subsystem: PHAs Metabolism

- Coenzyme A + 3-Oxoadipyl-CoA → Acetyl-CoA + Succinyl-CoA in the cytosol. 3-oxoadipyl-CoA thiolase (EC 2.3.1.174), encoded by WP_028391987.1 or WP_028393351.1.
Subsystem: Benzoate degradation

- 5-Carboxymethyl-2-hydroxymuconate → 5-Carboxy-2-oxohept-3-enedioate in the cytosol. 5 carboxymethyl 2 hydroxymuconate delta isomerase (EC 5.3.3.10), no gene assigned.
- 2-Hydroxyhepta-2-4-dienedioate ⇌ 2-Oxohept-3-ene-1,7-dioate in the cytosol. 2-hydroxyhepta-2,4-diene-1,7-dioate isomerase, encoded by WP_028392486.1 or WP_028393179.1.
Subsystem: Tyrosine metabolism

- Acyl carrier protein + H2O → Apoprotein + H+ + Pantetheine 4'-phosphate in the cytosol. [acyl-carrier-protein] phosphodiesterase (EC 3.1.4.14), encoded by WP_028392431.1 or WP_028393756.1.
Subsystem: Vitamins & Cofactor Biosynthesis

- ATP + Coenzyme A + Propionate (n-C3:0) → AMP + Propanoyl-CoA + Diphosphate in the cytosol. Acetyl-CoA synthase (propionate) (EC 6.2.1.17), encoded by WP_028392265.1.
- ATP + Bicarbonate + Propanoyl-CoA → ADP + H+ + (S)-Methylmalonyl-CoA + Phosphate in the cytosol. Propionyl-CoA carboxylase (EC 6.4.1.3), encoded by WP_028390766.1 or WP_028391670.1.
Subsystem: Propanoate metabolism

- DAMP + DATP ⇌ 2 DADP in the cytosol. Adenylate kinase (d form), encoded by WP_028390441.1.
Subsystem: Nucleotides

- 5-amino-1-(5-phospho-D-ribosyl)imidazole + ATP + CO2 + H2O → 5-amino-1-(5-phospho-D-ribosyl)imidazole-4-carboxylate + ADP + 2 H+ + Phosphate in the cytosol. Phosphoribosylaminoimidazole carboxylase  ATP dependent, encoded by WP_028389698.1 and WP_028389699.1.
Subsystem: Purine metabolism (De novo)

- 2-Oxoglutarate + D-Alanine ⇌ D-Glutamate + Pyruvate in the cytosol. D-alanine transaminase (EC 2.6.1.21), encoded by WP_028392302.1.
Subsystem: Stickland Reaction

- H+ + Nicotinamide adenine dinucleotide - reduced + Propanal ⇌ Nicotinamide adenine dinucleotide + 1-Propanol in the cytosol. Alcohol dehydrogenase Propanal (EC 1.1.1.202), encoded by WP_051404940.1.
- Coenzyme A + Nicotinamide adenine dinucleotide + Propanal ⇌ H+ + Nicotinamide adenine dinucleotide - reduced + Propanoyl-CoA in the cytosol. Methylmalonate-semialdehyde dehydrogenase (propanol) (EC 1.2.1.87), encoded by WP_028389905.1.
Subsystem: 1 2 Propanediol Catabolism

- Formaldehyde + H2O + Nicotinamide adenine dinucleotide → Formate + 2 H+ + Nicotinamide adenine dinucleotide - reduced in the cytosol. Aldehyde dehydrogenase  formaldehyde  NAD (EC 1.2.1.46), encoded by WP_028390088.1 or WP_028393065.1.
Subsystem: Redox Metabolism

- Chorismate + Ammonium → Anthranilate + H+ + H2O + Pyruvate in the cytosol. Anthranilate synthase 2 (EC 4.1.3.27), encoded by WP_028392999.1 and WP_028393000.1.
Subsystem: Phenylalanine, tyrosine and tryptophan biosynthesis

- ATP [cytosol] + H2O [cytosol] + L-Arginine [extracellular space] → ADP [cytosol] + L-Arginine [cytosol] + H+ [cytosol] + Phosphate [cytosol]. L-arginine transport via ABC system (EC 3.6.3.21), encoded by WP_028391674.1 and WP_028391675.1 and WP_034301084.1.
- ATP [cytosol] + H2O [cytosol] + L-Threonine [extracellular space] → ADP [cytosol] + H+ [cytosol] + Phosphate [cytosol] + L-Threonine [cytosol]. L-threonine transport via ABC system, encoded by WP_028392036.1 and WP_028392037.1 and WP_028392038.1 and WP_028392039.1 and WP_028392040.1.
Subsystem: ATP-driven transport

- Betaine aldehyde + H2O + Nicotinamide adenine dinucleotide → Glycine betaine + 2 H+ + Nicotinamide adenine dinucleotide - reduced in the cytosol. Betaine-aldehyde dehydrogenase (EC 1.2.1.8), encoded by WP_028390369.1 or WP_028392520.1.
- Glycine + H+ + Lipoylprotein → CO2 + S Aminomethyldihydrolipoylprotein in the cytosol. Glycine-cleavage complex (EC 1.4.4.2), encoded by WP_028391775.1 and WP_028391776.1.
Subsystem: Glycine, serine and threonine metabolism

- Betaine aldehyde + H2O + Nicotinamide adenine dinucleotide phosphate → Glycine betaine + 2 H+ + Nicotinamide adenine dinucleotide phosphate - reduced in the cytosol. Betaine-aldehyde dehydrogenase (EC 1.2.1.8), encoded by WP_028390369.1.
- H2O + Choline sulfate → Choline + H+ + Sulfate in the cytosol. CHOLINE-SULFATASE-RXN (EC 3.1.6.6), no gene assigned.
Subsystem: Alternate Carbon and Nitrogen source, Amines and Polyamines Metabolism

- Dethiobiotin + 2 Sulfur → Biotin + H+ + Hydrogen sulfide in the cytosol. Biotin synthase (EC 2.8.1.6), encoded by WP_028392372.1.
Subsystem: Coenzymes and prosthetic groups

- H2O + Nicotinamide adenine dinucleotide + Benzaldehyde → 2 H+ + Nicotinamide adenine dinucleotide - reduced + Benzoate in the cytosol. Benzaldehyde dehydrogenase (EC 1.2.1.29), encoded by WP_028390688.1.
- H2O + Nicotinamide adenine dinucleotide + 4-Hydroxybenzaldehyde → 4-Hydroxybenzoate + 2 H+ + Nicotinamide adenine dinucleotide - reduced in the cytosol. VNDH 2 (EC 1.2.1.64), encoded by WP_028390688.1.
Subsystem: Aromatic Compound degradation

- 2 H2O + Cellulose (n=6 repeating units) → 3 Cellobiose in the cytosol. Celluase, no gene assigned.
Subsystem: Cellulose Metabolism

- Choline + Flavin adenine dinucleotide oxidized → Betaine aldehyde + Flavin adenine dinucleotide reduced in the cytosol. Choline dehydrogenase  FAD dependent (EC 1.1.99.1), encoded by WP_028390368.1.
Subsystem: Other function

- 2 H2O + Cyanophycin (multi-Larginyl-poli [L--aspartic acid]) polimer (n+2) → L-Arginine + L-Aspartate + Cyanophycin (multi-Larginyl-poli [L--aspartic acid]) polimer (n) in the cytosol. Cyanophycinase, encoded by WP_028393053.1.
- L-Arginine + L-Aspartate + 2 ATP + Cyanophycin (multi-Larginyl-poli [L--aspartic acid]) polimer (n) → 2 ADP + 2 H+ + 2 Phosphate + Cyanophycin (multi-Larginyl-poli [L--aspartic acid]) polimer (n+2) in the cytosol. Cyanophycin sinthetase, encoded by WP_028393052.1.
Subsystem: cyanophycin metabolism

- D-Alanine + H2O + O2 → Hydrogen peroxide + Ammonium + Pyruvate in the cytosol. D amino acid oxidase (EC 1.4.3.3), encoded by WP_028390899.1.
- L-Alanine + Reduced glutathione → Cys-Gly + 5 L Glutamyl L alanine in the cytosol. G glutamyltransferase (EC 2.3.2.2), encoded by WP_028390065.1.
Subsystem: Other Amino Acid Metabolism

- 2-Dehydro-3-deoxy-D-gluconate [extracellular space] + H+ [extracellular space] ⇌ 2-Dehydro-3-deoxy-D-gluconate [cytosol] + H+ [cytosol]. 2-dehydro-3-deoxy-D-gluconate transport via proton symport, reversible, encoded by WP_028392442.1 or WP_028392485.1.
- H+ [extracellular space] + D-Sorbitol [extracellular space] → H+ [cytosol] + D-Sorbitol [cytosol]. D sorbitol transport in via proton symport, encoded by WP_028389950.1.
Subsystem: Secondary transporters

- Dihydroneopterin → Glycolaldehyde + 2 Amino 4 hydroxy 6 hydroxymethyl 7 8 dihydropteridine in the cytosol. Dihydroneopterin aldolase, encoded by WP_028390497.1.
- 4-Aminobenzoate + 2 Amino 4 hydroxy 6 hydroxymethyl 7 8 dihydropteridine → Dihydropteroate + H2O in the cytosol. Dihydropteroate synthase, encoded by WP_028390498.1.
Subsystem: Folate biosynthesis

- GTP + 3 H2O → Formate + 2 H+ + Diphosphate + 2 5 Diamino 6 hydroxy 4 5 phosphoribosylamino pyrimidine in the cytosol. GTP cyclohydrolase II, encoded by WP_028393721.1 or WP_084552158.1.
- H+ + H2O + 2 5 Diamino 6 hydroxy 4 5 phosphoribosylamino pyrimidine → 5-Amino-6-(5'-phosphoribosylamino)uracil + Ammonium in the cytosol. Diaminohydroxyphosphoribosylaminopyrimidine deaminase, encoded by WP_028393722.1.
Subsystem: Riboflavin metabolism

- 3 H+ + Malonyl-[acyl-carrier protein] + 2 Nicotinamide adenine dinucleotide phosphate - reduced + Octadecanoyl-ACP (n-C18:0ACP) → Acyl carrier protein + CO2 + H2O + 2 Nicotinamide adenine dinucleotide phosphate + Eicosanoyl-ACP (n-C20:0) in the cytosol. Fatty acid biosynthesis (n-C20:0), no gene assigned.
Subsystem: Fatty acid synthesis

- D-Fructose 1-phosphate ⇌ Dihydroxyacetone phosphate + D-Glyceraldehyde in the cytosol. D Fructose 1 phosphate D glyceraldehyde 3 phosphate lyase (EC 4.1.2.13), encoded by WP_028389907.1 or WP_028391995.1 or WP_028393419.1.
- Nicotinamide adenine dinucleotide + D-Sorbitol → D-Fructose + H+ + Nicotinamide adenine dinucleotide - reduced in the cytosol. D sorbitol dehydrogenase  D fructose producing (EC 1.1.1.15), encoded by WP_051405027.1 or WP_084552195.1.
Subsystem: Fructose and mannose metabolism

- Reduced FMN + O2 + Taurine → Aminoacetaldehyde + FMN + H+ + H2O + Sulfite in the cytosol. FMNH2 dependent monooxygenase, encoded by WP_028392588.1.
- H2O + 3'-Phosphoadenylyl sulfate → 2 H+ + Adenosine 3',5'-bisphosphate + Sulfate in the cytosol. PAPSSH (EC 3.6.2.2), no gene assigned.
Subsystem: Sulfur metabolism

- 5,6,7,8-Tetrahydrofolate + S Aminomethyldihydrolipoylprotein → 5,10-Methylenetetrahydrofolate + Ammonium + Dihydrolipolprotein in the cytosol. Glycine cleavage complex (EC 2.1.2.10), encoded by WP_028390415.1 or (WP_028391777.1 and WP_028393680.1).
Subsystem: One carbon pool by folate

- D-Glucarate [extracellular space] + H+ [extracellular space] ⇌ D-Glucarate [cytosol] + H+ [cytosol]. D-glucarate transport via proton symport, reversible, encoded by WP_028394133.1.
Subsystem: Putative Transporters

- 3 H2O + Beta-1,3/1,4-glucan (Barley, n=4, Glc beta1->3,4 Glc) → 4 D-Glucose in the cytosol. Glucan hydrolysis by beta-1,4- and beta-1,3 glucosidase, encoded by WP_051404807.1 or WP_084552410.1.
- 5 H2O + Beta-1,3/1,4-glucan (Barley, n=6, Glc beta1->3,4 Glc) → 6 D-Glucose in the cytosol. Glucan hydrolysis by beta-1,4- and beta-1,3 glucosidase, encoded by WP_051404807.1 or WP_084552410.1.
Subsystem: Glucan Metabolism

- Hydroxymethylglutaryl CoA → Acetoacetate + Acetyl-CoA in the cytosol. Hydroxymethylglutaryl-CoA lyase (EC 4.1.3.4), encoded by WP_028390764.1.
Subsystem: Terpenoid backbone biosynthesis

- Potassium [cytosol] + H+ [extracellular space] → H+ [cytosol] + Potassium [extracellular space]. Potassium transport out via proton antiport, encoded by WP_028390207.1 or WP_028390208.1 or WP_028390209.1 or WP_028390210.1 or WP_028390212.1 or WP_028390213.1.
Subsystem: Channel-type facilitator

- H2O + Laminaribiose → 2 D-Glucose in the cytosol. Laminaribiase, encoded by WP_051404807.1 or WP_084552410.1.
Subsystem: Laminarine Metabolism

- D-Glucose 6-phosphate → 1D-myo-Inositol 1-phosphate in the cytosol. Myo Inositol 1 phosphate synthase (EC 5.5.1.4), encoded by WP_028390689.1.
Subsystem: Inositol phosphate metabolism

- Coenzyme A + Malonate semialdehyde + Nicotinamide adenine dinucleotide → Acetyl-CoA + CO2 + Nicotinamide adenine dinucleotide - reduced in the cytosol. Methylmalonate-semialdehyde dehydrogenase (malonic semialdehyde) (EC 1.2.1.27), encoded by WP_028389905.1.
Subsystem: Inositol Metabolism

- H+ + 5,10-Methylenetetrahydrofolate + 2 Nicotinamide adenine dinucleotide - reduced + Ferredoxin (oxidized form 4:2) ⇌ 5-Methyltetrahydrofolate + 2 Nicotinamide adenine dinucleotide + Ferredoxin (reduced form 4:2) in the cytosol. 5,10-methylenetetrahydrofolate reductase (Ferredoxin) Electron bifurcating, no gene assigned.
Subsystem: Wood Ljungadhl Pathway

- ATP + Deamino-NAD+ + L-Glutamine + H2O → AMP + L-Glutamate + H+ + Nicotinamide adenine dinucleotide + Diphosphate in the cytosol. Nicotinate-mononucleotide adenylyltransferase (EC 6.3.5.1), encoded by WP_028393822.1.
- Phosphate + N Ribosylnicotinamide C11H15N2O5 ⇌ H+ + Nicotinamide + Alpha-D-Ribose 1-phosphate in the cytosol. Purine nucleoside phosphorylase (EC 2.4.2.1), encoded by WP_028391446.1 or WP_028391614.1 or WP_028394004.1.
Subsystem: NAD Metabolism

- H+ + Nicotinate + 5-Phospho-alpha-D-ribose 1-diphosphate → Nicotinate D-ribonucleotide + Diphosphate in the cytosol. NAPRTase (EC 2.4.2.11), encoded by WP_028390768.1.
Subsystem: Nicotinate and nicotinamide metabolism

- H+ + Ammonia ⇌ Ammonium in the cytosol. Ammomnium proton dissociation, spontaneous (no gene).
Subsystem: Other

- ATP + H2O → ADP + H+ + Phosphate in the cytosol. Nucleoside-triphosphatase (ATP) (EC 3.6.4.9), encoded by WP_028391860.1 or WP_028392898.1 or WP_051404837.1.
- ATP + H2O → ADP + H+ + Phosphate in the cytosol. ATP maintenance requirement (EC 3.6.1.15, 3.6.1.3, 3.6.1.5), spontaneous (no gene).
Subsystem: Biomass and maintenance functions

- ATP + 2 H2O + 5-Oxoproline → ADP + L-Glutamate + H+ + Phosphate in the cytosol. 5-Oxoproline amidohydrolase (ATP-hydrolysing) (ir) (EC 3.5.2.9), encoded by WP_028390404.1 or WP_028390405.1.
Subsystem: Glutathione metabolism

- H+ + Oxalate → CO2 + Formate in the cytosol. Oxalate decarboxylase (EC 4.1.1.2), encoded by WP_028390871.1.
Subsystem: Photorespiration/Glyoxylate Degredation

- ATP + Bicarbonate + Pyruvate → ADP + H+ + Oxaloacetate + Phosphate in the cytosol. Pyruvate carboxylase (EC 6.4.1.1), encoded by WP_028390763.1 or WP_028392982.1.
- Nicotinamide adenine dinucleotide + Dihydrolipoamide → H+ + Nicotinamide adenine dinucleotide - reduced + Lipoamide in the cytosol. Pyruvate dehydrogenase (dihydrolipoamide dehydrogenase) reversible (EC 1.8.1.4), encoded by WP_028389832.1 or WP_028393006.1.
Subsystem: TCA cycle

- H+ + Pyruvate + Lipoamide → CO2 + S-Acetyldihydrolipoamide in the cytosol. Pyruvate dehydrogenase (lipoamide) (EC 1.2.4.1), no gene assigned.
- Coenzyme A + S-Acetyldihydrolipoamide ⇌ Acetyl-CoA + Dihydrolipoamide in the cytosol. Pyruvate dehydrogenase (dihydrolipoamide) reversible (EC 2.3.1.12), no gene assigned.
Subsystem: Gluconeogenesis

- H+ + L-Phenylalanine → CO2 + Phenethylamine in the cytosol. L-Phenylalanine carboxy-lyase (EC 4.1.1.53), no gene assigned.
- H2O + O2 + Phenethylamine → Hydrogen peroxide + Ammonium + Phenylacetaldehyde in the cytosol. Phenethylamine oxidase (EC 1.4.3.6), encoded by WP_028390396.1.
Subsystem: Phenylalanine metabolism

- 399 H2O + Pullulan (n=1200 repeat units, alpha-1,4 and alph-1,6 bounds) → 400 Maltotriose in the extracellular space. Pullulane hydrolysis by alpha-1,6 pullulanase and ?, encoded by WP_084552487.1.
Subsystem: Starch metabolism

- O2 + Pyridoxine → Hydrogen peroxide + Pyridoxal in the cytosol. Pyridoxine oxidase (EC 1.4.3.5), no gene assigned.
Subsystem: Vitamin B6 metabolism

- 2 Hydrogen peroxide + Pyridoxamine → 2 H2O + Ammonium + 0.5 O2 + Pyridoxal in the cytosol. Pyridoxal oxidase (EC 1.4.3.5), no gene assigned.
Subsystem: Pyridoxine Metabolism

- H2O + Raffinose → D-Fructose + Melibiose in the cytosol. Raffinose hydrolyzing enzyme (EC 3.2.1.26), encoded by WP_051404783.1.
Subsystem: Raffinose Metabolism

- Isochorismate + Succinic semialdehyde → 2-Succinyl-6-hydroxy-2,4-cyclohexadiene-1-carboxylate + Pyruvate in the cytosol. SHCHCS, no gene assigned.
Subsystem: Cofactor Metabolism

- H2O + Sucrose 6-phosphate → Phosphate + Sucrose in the cytosol. Sucrose-phosphate phosphatase (EC 3.1.3.24), no gene assigned.
Subsystem: Glycogen and sucrose metabolism

- Pyruvate + L-Serine ⇌ L-Alanine + Hydroxypyruvate in the cytosol. Serine-pyruvate aminotransferase (EC 2.6.1.51), encoded by WP_034300903.1.
Subsystem: Alanine, aspartate and glutamate metabolism

- H+ + Nicotinamide adenine dinucleotide phosphate - reduced + Succinyl-CoA ⇌ Coenzyme A + Nicotinamide adenine dinucleotide phosphate + Succinic semialdehyde in the cytosol. Succinyl-coA reductase (NADPH) (EC 1.2.1.76), encoded by WP_028389855.1.
Subsystem: Oxidoreduction of electron transfer metabolites

- ATP [cytosol] + H2O [cytosol] + Succinate [extracellular space] → ADP [cytosol] + H+ [cytosol] + Phosphate [cytosol] + Succinate [cytosol]. Succinate transport via ABC system, encoded by WP_028391687.1.
Subsystem: SUCC transport

- Succinate [cytosol] + Plastoquinone [periplasm] → Fumarate [cytosol] + Plastoquinol [periplasm]. Succinate dehydrogenase (periplasm), no gene assigned.
Subsystem: Photosynthesis

- Hydrogen peroxide + Reduced thioredoxin → 2 H2O + Oxidized thioredoxin in the cytosol. Hydrogen peroxide reductase (thioredoxin) (EC 1.11.1.16), encoded by (WP_028390057.1 and WP_028393762.1) or (WP_028390057.1 and WP_028394045.1) or (WP_028390311.1 and WP_028390747.1).
Subsystem: Cofactor and Prosthetic Group Metabolism

- H2O + Thiamin → 4-Amino-5-hydroxymethyl-2-methylpyrimidine + 4-Methyl-5-(2-hydroxyethyl)-thiazole + H+ in the cytosol. Thiaminase (EC 3.5.99.2), encoded by WP_028391653.1.
Subsystem: Thiamine metabolism

- 2-Oxoglutarate + L-Tryptophan ⇌ L-Glutamate + Indolepyruvate in the cytosol. Tryptophan transaminase (EC 2.6.1.27), encoded by WP_028390082.1 or WP_028390087.1 or WP_028393539.1.
Subsystem: Tryptophan metabolism

- H2O + UDP-N-acetyl-D-glucosamine → N-Acetyl-D-mannosamine + H+ + UDP in the cytosol. UDP-N-acetyl-D-glucosamine 2-epimerase (Hydrolysis) (EC 5.1.3.7), encoded by WP_028393438.1.
Subsystem: Aminosugar metabolism

- 2 H+ + H2O + Urea → CO2 + 2 Ammonium in the cytosol. Urease (EC 3.5.1.5), encoded by (WP_028389755.1 and WP_028389756.1 and WP_028392544.1) or (WP_028389755.1 and WP_028391929.1 and WP_028392544.1) or (WP_028389755.1 and WP_028391928.1 and WP_028392393.1 and WP_051404949.1 and WP_084552344.1 and WP_084552385.1) or (WP_028389754.1 and WP_028389758.1 and WP_028389759.1 and WP_028392538.1 and WP_028392541.1 and WP_028392542.1 and WP_028392543.1).
Subsystem: UREA CYCLE